One subsystem of EMBL GEMs Nocardia brevicatena NBRC 12119, a genome-scale metabolic model of Nocardia brevicatena NBRC 12119: 33 reactions.
The model file names no subsystems; reactions are grouped by the subsystem or pathway that their identifiers have in BiGG, VMH, KEGG or MetaCyc, so a group may be only a fragment of its pathway.

- L-alanine-D-glutamate-meso-2,6-diaminoheptanedioate-D-alanine [extracellular space] <-> L-alanine-D-glutamate-meso-2,6-diaminoheptanedioate-D-alanine [periplasm]. LalaDgluMdapDala (pentapeptide) transport via diffusion (extracellular to periplasm), no gene assigned.
- 2-Oxoglutarate [extracellular space] <-> 2-Oxoglutarate [periplasm]. Alpha-ketoglutarate transport via diffusion (extracellular to periplasm), no gene assigned.
- L-Alanine [extracellular space] <-> L-Alanine [periplasm]. L-alanine transport via diffusion (extracellular to periplasm), no gene assigned.
- N-Acetyl-D-glucosamine(anhydrous)N-Acetylmuramic acid [extracellular space] <-> N-Acetyl-D-glucosamine(anhydrous)N-Acetylmuramic acid [periplasm]. GlcNAc-anhMurNAc transport via diffusion (extracellular to periplasm), no gene assigned.
- L-Arabinose [extracellular space] <-> L-Arabinose [periplasm]. L-arabinose transport via diffusion (extracellular to periplasm), no gene assigned.
- Beta-Alanine [extracellular space] <-> Beta-Alanine [periplasm]. Beta-alanine transport via diffusion (extracellular to periplasm), no gene assigned.
- Butanesulfonate [extracellular space] <-> Butanesulfonate [periplasm]. Butanesulfonate transport via diffusion (extracellular to periplasm), no gene assigned.
- Choline [extracellular space] <-> Choline [periplasm]. Choline transport via diffusion (extracellular to periplasm), no gene assigned.
- L-Carnitine [extracellular space] <-> L-Carnitine [periplasm]. L-carnitine transport via diffusion (extracellular to periplasm), no gene assigned.
- L-Cysteine [extracellular space] <-> L-Cysteine [periplasm]. L-cysteine transport via diffusion (extracellular to periplasm), no gene assigned.
- Decanoate (n-C10:0) [extracellular space] <-> Decanoate (n-C10:0) [periplasm]. Decanoate transport via diffusion (extracellular to periplasm), no gene assigned.
- D-Serine [extracellular space] <-> D-Serine [periplasm]. D-serine transport via diffusion (extracellular to periplasm), no gene assigned.
- Ethanesulfonate [extracellular space] <-> Ethanesulfonate [periplasm]. Ethanesulfonate transport via diffusion (extracellular to periplasm), no gene assigned.
- Fe3+ [extracellular space] <-> Fe3+ [periplasm]. Iron (III) transport via diffusion (extracellular to periplasm), no gene assigned.
- Glycerophosphoglycerol [extracellular space] <-> Glycerophosphoglycerol [periplasm]. Glycerophoglycerol transport via diffusion (extracellular to periplasm), no gene assigned.
- Glycine betaine [extracellular space] <-> Glycine betaine [periplasm]. Glycine betaine transport via diffusion (extracellular to periplasm), no gene assigned.
- Glycerol 3-phosphate [extracellular space] <-> Glycerol 3-phosphate [periplasm]. Glycerol-3-phosphate transport via diffusion (extracellular to periplasm), no gene assigned.
- Glycine [extracellular space] <-> Glycine [periplasm]. Glycine transport via diffusion (extracellular to periplasm), no gene assigned.
- H2O [extracellular space] <-> H2O [periplasm]. H2O transport via diffusion (extracellular to periplasm), spontaneous (no gene).
- Myo-Inositol [extracellular space] <-> Myo-Inositol [periplasm]. Inositol transport via diffusion (extracellular to periplasm), no gene assigned.
- Isethionic acid [extracellular space] <-> Isethionic acid [periplasm]. Isethionate transport via diffusion (extracellular to periplasm), no gene assigned.
- Magnesium [extracellular space] <-> Magnesium [periplasm]. Magnesium (Mg+2) transport via diffusion (extracellular to periplasm), no gene assigned.
- Mn2+ [extracellular space] <-> Mn2+ [periplasm]. Manganese (Mn+2) transport via diffusion (extracellular to periplasm), no gene assigned.
- Methanesulfonate [extracellular space] <-> Methanesulfonate [periplasm]. Methanesulfonate transport via diffusion (extracellular to periplasm), no gene assigned.
- Ammonium [extracellular space] <-> Ammonium [periplasm]. Ammonia transport via diffusion (extracellular to periplasm), spontaneous (no gene).
- Nickel [extracellular space] <-> Nickel [periplasm]. Nickel transport via diffusion (extracellular to periplasm), no gene assigned.
- Octanoate (n-C8:0) [extracellular space] <-> Octanoate (n-C8:0) [periplasm]. Octanoate transport via diffusion (extracellular to periplasm), no gene assigned.
- Putrescine [extracellular space] <-> Putrescine [periplasm]. Putrescine transport via diffusion (extracellular to periplasm), no gene assigned.
- D-Ribose [extracellular space] <-> D-Ribose [periplasm]. Ribose transport via diffusion (extracellular to periplasm), no gene assigned.
- Shikimate [extracellular space] <-> Shikimate [periplasm]. Shikimate transport via diffusion (extracellular to periplasm), no gene assigned.
- Sulfoacetate [extracellular space] <-> Sulfoacetate [periplasm]. Sulfoaceate transport via diffusion (extracellular to periplasm), no gene assigned.
- D-tartrate [extracellular space] <-> D-tartrate [periplasm]. D-tartrate transport via diffusion (extracellular to periplasm), no gene assigned.
- Taurine [extracellular space] <-> Taurine [periplasm]. Taurine transport via diffusion (extracellular to periplasm), no gene assigned.

Subsystem: Transport, Outer Membrane Porin